EMBL GEMs Mesorhizobium alhagi CCNWXJ12 2: Central Metabolism
Organism: Mesorhizobium alhagi CCNWXJ12 2
5 reactions and 9 genes.
The model file names no subsystems; reactions are grouped by the subsystem or pathway that their identifiers have in BiGG, VMH, KEGG or MetaCyc, so a group may be only a fragment of its pathway.

1. Glycerol-3-phosphate dehydrogenase (FAD) (G3PD), EC 1.1.99.5
   Flavin adenine dinucleotide oxidized + Glycerol 3-phosphate -> Dihydroxyacetone phosphate + Flavin adenine dinucleotide reduced  (cytosol)
   Genes: WP_008837797.1 or WP_008840032.1

2. Isobutyryl-CoA mutase (IBTMr), EC 5.4.99.13
   Butanoyl-CoA <-> Isobutyryl-CoA  (cytosol)
   Genes: WP_008838243.1 and WP_008838246.1

3. Inositol 2-dehydrogenase (INS2D), EC 1.1.1.18
   Myo-Inositol + Nicotinamide adenine dinucleotide -> H+ + Nicotinamide adenine dinucleotide - reduced + 2-Inosose  (cytosol)
   Genes: WP_008834240.1 or WP_008835506.1 or WP_008835818.1

4. 3-oxoacid CoA-transferase (Succinyl-CoA: acetoacetate) (OCOAT1), EC 2.8.3.5
   Acetoacetate + Succinyl-CoA -> Acetoacetyl-CoA + Succinate  (cytosol)
   Genes: WP_008836407.1

5. Pyruvate,phosphate dikinase. (PPDK), EC 2.7.9.1
   ATP + Phosphate + Pyruvate -> AMP + H+ + Phosphoenolpyruvate + Diphosphate  (cytosol)
   Genes: WP_008839378.1

Genes: WP_008837797.1, WP_008840032.1, WP_008838243.1, WP_008838246.1, WP_008834240.1, WP_008835506.1, WP_008835818.1, WP_008836407.1, WP_008839378.1